L-phenylalanine biosynthesis in Fusarium austroafricanum

Class: Amino-acid biosynthesis. Proteins placed by automatic annotation (unreviewed entries).

Sub-pathway: phenylpyruvate from prephenate
Step 1 of 1: prephenate dehydratase (EC 4.2.1.51). Genes: F53441_13583 (A0A8H4JN48)
  prephenate + H(+) = 3-phenylpyruvate + CO2 + H2O [RHEA:21648]
